Cell Envelope Biosynthesis in Holospora obtusa F1
Subsystem of EMBL GEMs Holospora obtusa F1, a genome-scale metabolic model of Holospora obtusa F1. It holds 108 reactions and 23 genes.
The model file names no subsystems; reactions are grouped by the subsystem or pathway that their identifiers have in BiGG, VMH, KEGG or MetaCyc, so a group may be only a fragment of its pathway.

- Acetoacetyl-ACP + H+ + Nicotinamide adenine dinucleotide phosphate - reduced <-> (3R)-3-Hydroxyacyl-[acyl-carrier protein] + Nicotinamide adenine dinucleotide phosphate in the cytosol. 3-oxoacyl-[acyl-carrier-protein] reductase (n-C4:0) (EC 1.1.1.100), encoded by WP_021827373.1 or WP_040458066.1.
- (3R)-3-Hydroxyacyl-[acyl-carrier protein] -> But-2-enoyl-[acyl-carrier protein] + H2O in the cytosol. 3-hydroxyacyl-[acyl-carrier-protein] dehydratase (n-C4:0) (EC 4.2.1.58), encoded by WP_021827433.1.
- But-2-enoyl-[acyl-carrier protein] + H+ + Nicotinamide adenine dinucleotide - reduced -> Butyryl-ACP (n-C4:0ACP) + Nicotinamide adenine dinucleotide in the cytosol. Enoyl-[acyl-carrier-protein] reductase (NADH) (n-C4:0) (EC 2.3.1.-), encoded by WP_021827170.1 or WP_021827957.1.
- Butyryl-ACP (n-C4:0ACP) + H+ + Malonyl-[acyl-carrier protein] -> 3-Oxohexanoyl-[acyl-carrier protein] + Acyl carrier protein + CO2 in the cytosol. 3-oxoacyl-[acyl-carrier-protein] synthase (n-C6:0) (EC 2.3.1.86), encoded by WP_021826968.1.
- 3-Oxohexanoyl-[acyl-carrier protein] + H+ + Nicotinamide adenine dinucleotide phosphate - reduced <-> (R)-3-Hydroxyhexanoyl-[acyl-carrier protein] + Nicotinamide adenine dinucleotide phosphate in the cytosol. 3-oxoacyl-[acyl-carrier-protein] reductase (n-C6:0) (EC 2.3.1.86), encoded by WP_021827373.1 or WP_040458066.1.
- (R)-3-Hydroxyhexanoyl-[acyl-carrier protein] -> H2O + Trans-Hex-2-enoyl-[acyl-carrier protein] in the cytosol. 3-hydroxyacyl-[acyl-carrier-protein] dehydratase (n-C6:0) (EC 4.2.1.59), encoded by WP_021827433.1.
- H+ + Nicotinamide adenine dinucleotide - reduced + Trans-Hex-2-enoyl-[acyl-carrier protein] -> Hexanoyl-ACP (n-C6:0ACP) + Nicotinamide adenine dinucleotide in the cytosol. Enoyl-[acyl-carrier-protein] reductase (NADH) (n-C6:0) (EC 2.3.1.-), encoded by WP_021827170.1 or WP_021827957.1.
- H+ + Hexanoyl-ACP (n-C6:0ACP) + Malonyl-[acyl-carrier protein] -> 3-Oxooctanoyl-[acyl-carrier protein] + Acyl carrier protein + CO2 in the cytosol. 3-oxoacyl-[acyl-carrier-protein] synthase (n-C8:0) (EC 2.3.1.86), encoded by WP_021826968.1.
- 3-Oxooctanoyl-[acyl-carrier protein] + H+ + Nicotinamide adenine dinucleotide phosphate - reduced <-> (R)-3-Hydroxyoctanoyl-[acyl-carrier protein] + Nicotinamide adenine dinucleotide phosphate in the cytosol. 3-oxoacyl-[acyl-carrier-protein] reductase (n-C8:0) (EC 2.3.1.86), encoded by WP_021827373.1 or WP_040458066.1.
- (R)-3-Hydroxyoctanoyl-[acyl-carrier protein] -> H2O + Trans-Oct-2-enoyl-[acyl-carrier protein] in the cytosol. 3-hydroxyacyl-[acyl-carrier-protein] dehydratase (n-C8:0) (EC 4.2.1.59), encoded by WP_021827433.1.
- H+ + Nicotinamide adenine dinucleotide - reduced + Trans-Oct-2-enoyl-[acyl-carrier protein] -> Nicotinamide adenine dinucleotide + Octanoyl-ACP (n-C8:0ACP) in the cytosol. Enoyl-[acyl-carrier-protein] reductase (NADH) (n-C8:0) (EC 2.3.1.-), encoded by WP_021827170.1 or WP_021827957.1.
- H+ + Malonyl-[acyl-carrier protein] + Octanoyl-ACP (n-C8:0ACP) -> 3-Oxodecanoyl-[acyl-carrier protein] + Acyl carrier protein + CO2 in the cytosol. 3-oxoacyl-[acyl-carrier-protein] synthase (n-C10:0) (EC 2.3.1.86), encoded by WP_021826968.1.
- 3-Oxodecanoyl-[acyl-carrier protein] + H+ + Nicotinamide adenine dinucleotide phosphate - reduced <-> (R)-3-Hydroxydecanoyl-[acyl-carrier protein] + Nicotinamide adenine dinucleotide phosphate in the cytosol. 3-oxoacyl-[acyl-carrier-protein] reductase (n-C10:0) (EC 2.3.1.86), encoded by WP_021827373.1 or WP_040458066.1.
- (R)-3-Hydroxydecanoyl-[acyl-carrier protein] -> H2O + Trans-Dec-2-enoyl-[acyl-carrier protein] in the cytosol. 3-hydroxyacyl-[acyl-carrier-protein] dehydratase (n-C10:0) (EC 4.2.1.59), encoded by WP_021827433.1.
- H+ + Nicotinamide adenine dinucleotide - reduced + Trans-Dec-2-enoyl-[acyl-carrier protein] -> Decanoyl-ACP (n-C10:0ACP) + Nicotinamide adenine dinucleotide in the cytosol. Enoyl-[acyl-carrier-protein] reductase (NADH) (n-C10:0) (EC 2.3.1.-), encoded by WP_021827170.1 or WP_021827957.1.
- Decanoyl-ACP (n-C10:0ACP) + H+ + Malonyl-[acyl-carrier protein] -> 3-Oxododecanoyl-[acyl-carrier protein] + Acyl carrier protein + CO2 in the cytosol. 3-oxoacyl-[acyl-carrier-protein] synthase (n-C12:0) (EC 2.3.1.86), encoded by WP_021826968.1.
- 3-Oxododecanoyl-[acyl-carrier protein] + H+ + Nicotinamide adenine dinucleotide phosphate - reduced <-> (R)-3-Hydroxydodecanoyl-[acyl-carrier protein] + Nicotinamide adenine dinucleotide phosphate in the cytosol. 3-oxoacyl-[acyl-carrier-protein] reductase (n-C12:0) (EC 2.3.1.86), encoded by WP_021827373.1 or WP_040458066.1.
- (R)-3-Hydroxydodecanoyl-[acyl-carrier protein] -> H2O + Trans-Dodec-2-enoyl-[acyl-carrier protein] in the cytosol. 3-hydroxyacyl-[acyl-carrier-protein] dehydratase (n-C12:0) (EC 4.2.1.59), encoded by WP_021827433.1.
- H+ + Nicotinamide adenine dinucleotide - reduced + Trans-Dodec-2-enoyl-[acyl-carrier protein] -> Dodecanoyl-ACP (n-C12:0ACP) + Nicotinamide adenine dinucleotide in the cytosol. Enoyl-[acyl-carrier-protein] reductase (NADH) (n-C12:0) (EC 2.3.1.-), encoded by WP_021827170.1 or WP_021827957.1.
- Dodecanoyl-ACP (n-C12:0ACP) + H+ + Malonyl-[acyl-carrier protein] -> 3-Oxotetradecanoyl-[acyl-carrier protein] + Acyl carrier protein + CO2 in the cytosol. 3-oxoacyl-[acyl-carrier-protein] synthase (n-C14:0) (EC 2.3.1.86), encoded by WP_021826968.1.
- 3-Oxotetradecanoyl-[acyl-carrier protein] + H+ + Nicotinamide adenine dinucleotide phosphate - reduced <-> (R)-3-Hydroxytetradecanoyl-[acyl-carrier protein] + Nicotinamide adenine dinucleotide phosphate in the cytosol. 3-oxoacyl-[acyl-carrier-protein] reductase (n-C14:0) (EC 2.3.1.86), encoded by WP_021827373.1 or WP_040458066.1.
- (R)-3-Hydroxytetradecanoyl-[acyl-carrier protein] -> H2O + Trans-Tetradec-2-enoyl-[acyl-carrier protein] in the cytosol. 3-hydroxyacyl-[acyl-carrier-protein] dehydratase (n-C14:0) (EC 4.2.1.59), encoded by WP_021827433.1.
- H+ + Nicotinamide adenine dinucleotide - reduced + Trans-Tetradec-2-enoyl-[acyl-carrier protein] -> Myristoyl-ACP (n-C14:0ACP) + Nicotinamide adenine dinucleotide in the cytosol. Enoyl-[acyl-carrier-protein] reductase (NADH) (n-C14:0) (EC 2.3.1.-), encoded by WP_021827170.1 or WP_021827957.1.
- H+ + Malonyl-[acyl-carrier protein] + Myristoyl-ACP (n-C14:0ACP) -> 3-Oxohexadecanoyl-[acyl-carrier protein] + Acyl carrier protein + CO2 in the cytosol. 3-oxoacyl-[acyl-carrier-protein] synthase (n-C16:0) (EC 2.3.1.86), encoded by WP_021826968.1.
- 3-Oxohexadecanoyl-[acyl-carrier protein] + H+ + Nicotinamide adenine dinucleotide phosphate - reduced <-> R-3-hydroxypalmitoyl-[acyl-carrier protein] + Nicotinamide adenine dinucleotide phosphate in the cytosol. 3-oxoacyl-[acyl-carrier-protein] reductase (n-C16:0) (EC 2.3.1.86), encoded by WP_021827373.1 or WP_040458066.1.
- R-3-hydroxypalmitoyl-[acyl-carrier protein] -> H2O + Trans-Hexadec-2-enoyl-[acyl-carrier protein] in the cytosol. 3-hydroxyacyl-[acyl-carrier-protein] dehydratase (n-C16:0) (EC 4.2.1.59), encoded by WP_021827433.1.
- H+ + Nicotinamide adenine dinucleotide - reduced + Trans-Hexadec-2-enoyl-[acyl-carrier protein] -> Nicotinamide adenine dinucleotide + Palmitoyl-ACP (n-C16:0ACP) in the cytosol. Enoyl-[acyl-carrier-protein] reductase (NADH) (n-C16:0) (EC 1.3.1.9), encoded by WP_021827170.1 or WP_021827957.1.
- H+ + Malonyl-[acyl-carrier protein] + Palmitoyl-ACP (n-C16:0ACP) -> 3-Oxooctadecanoyl-[acyl-carrier protein] + Acyl carrier protein + CO2 in the cytosol. 3-oxoacyl-[acyl-carrier-protein] synthase (n-C18:0) (EC 2.3.1.41), encoded by WP_021826968.1.
- 3-Oxooctadecanoyl-[acyl-carrier protein] + H+ + Nicotinamide adenine dinucleotide phosphate - reduced <-> (R)-3-Hydroxyoctadecanoyl-[acyl-carrier protein] + Nicotinamide adenine dinucleotide phosphate in the cytosol. 3-oxoacyl-[acyl-carrier-protein] reductase (n-C18:0) (EC 1.1.1.100), encoded by WP_021827373.1 or WP_040458066.1.
- (R)-3-Hydroxyoctadecanoyl-[acyl-carrier protein] -> H2O + Trans-octadec-2-enoyl-[acyl-carrier protein] in the cytosol. 3-hydroxyacyl-[acyl-carrier-protein] dehydratase (n-C18:0) (EC 4.2.1.61), encoded by WP_021827433.1.
- H+ + Nicotinamide adenine dinucleotide - reduced + Trans-octadec-2-enoyl-[acyl-carrier protein] -> Nicotinamide adenine dinucleotide + Octadecanoyl-ACP (n-C18:0ACP) in the cytosol. Enoyl-[acyl-carrier-protein] reductase (NADH) (n-C18:0) (EC 1.3.1.9), encoded by WP_021827170.1 or WP_021827957.1.
- H+ + Nicotinamide adenine dinucleotide phosphate - reduced + Trans-octadec-2-enoyl-[acyl-carrier protein] -> Nicotinamide adenine dinucleotide phosphate + Octadecanoyl-ACP (n-C18:0ACP) in the cytosol. Enoyl-[acyl-carrier-protein] reductase (NADPH) (n-C18:0) (EC 1.3.1.10), encoded by WP_021827957.1.
- Acyl carrier protein + ATP + Tetradecanoate (n-C14:0) -> AMP + Myristoyl-ACP (n-C14:0ACP) + Diphosphate in the cytosol. Acyl-[acyl-carrier-protein] synthetase (n-C14:0) (EC 6.2.1.20), no gene assigned.
- Acyl carrier protein + ATP + Tetradecenoate (n-C14:1) -> AMP + Diphosphate + Cis-tetradec-7-enoyl-[acyl-carrier protein] (n-C14:1) in the cytosol. Acyl-[acyl-carrier-protein] synthetase  (n-C14:1) (EC 6.2.1.20), no gene assigned.
- H+ + Malonyl-[acyl-carrier protein] + Cis-tetradec-7-enoyl-[acyl-carrier protein] (n-C14:1) -> 3-oxo-cis-palm-9-eoyl-[acyl-carrier protein] + Acyl carrier protein + CO2 in the cytosol. 3-oxoacyl-[acyl-carrier-protein] synthase (n-C16:1) (EC 2.3.1.41), encoded by WP_021826968.1.
- 3-oxo-cis-palm-9-eoyl-[acyl-carrier protein] + H+ + Nicotinamide adenine dinucleotide phosphate - reduced -> (R)-3-hydroxy-cis-palm-9-eoyl-[acyl-carrier protein] + Nicotinamide adenine dinucleotide phosphate in the cytosol. 3-oxoacyl-[acyl-carrier-protein] reductase (n-C16:1) (EC 1.1.1.100), encoded by WP_021827373.1 or WP_040458066.1.
- (R)-3-hydroxy-cis-palm-9-eoyl-[acyl-carrier protein] -> H2O + Trans-3-cis-9-palmitoleoyl-[acyl-carrier protein] in the cytosol. 3-hydroxyacyl-[acyl-carrier-protein] dehydratase (n-C16:1) (EC 4.2.1.61), encoded by WP_021827433.1.
- H+ + Nicotinamide adenine dinucleotide - reduced + Trans-3-cis-9-palmitoleoyl-[acyl-carrier protein] -> Cis-hexadec-9-enoyl-[acyl-carrier protein] (n-C16:1) + Nicotinamide adenine dinucleotide in the cytosol. Enoyl-[acyl-carrier-protein] reductase (NADH) (n-C16:1) (EC 1.3.1.9), encoded by WP_021827170.1 or WP_021827957.1.
- H+ + Cis-hexadec-9-enoyl-[acyl-carrier protein] (n-C16:1) + Malonyl-[acyl-carrier protein] -> 3-oxo-cis-vacc-11-enoyl-[acyl-carrier protein] + Acyl carrier protein + CO2 in the cytosol. 3-oxoacyl-[acyl-carrier-protein] synthase (n-C18:1) (EC 2.3.1.179), encoded by WP_021826968.1.
- 3-oxo-cis-vacc-11-enoyl-[acyl-carrier protein] + H+ + Nicotinamide adenine dinucleotide phosphate - reduced -> (R)-3-hydroxy-cis-vacc-11-enoyl-[acyl-carrier protein] + Nicotinamide adenine dinucleotide phosphate in the cytosol. 3-oxoacyl-[acyl-carrier-protein] reductase (n-C18:1) (EC 1.1.1.100), encoded by WP_021827373.1 or WP_040458066.1.
- (R)-3-hydroxy-cis-vacc-11-enoyl-[acyl-carrier protein] -> H2O + Trans-3-cis-11-vacceoyl-[acyl-carrier protein] in the cytosol. 3-hydroxyacyl-[acyl-carrier-protein] dehydratase (n-C18:1) (EC 4.2.1.61), encoded by WP_021827433.1.
- H+ + Nicotinamide adenine dinucleotide - reduced + Trans-3-cis-11-vacceoyl-[acyl-carrier protein] -> Nicotinamide adenine dinucleotide + Cis-octadec-11-enoyl-[acyl-carrier protein] (n-C18:1) in the cytosol. Enoyl-[acyl-carrier-protein] reductase (NADH) (n-C18:1) (EC 1.3.1.9), encoded by WP_021827170.1 or WP_021827957.1.
- H+ + Nicotinamide adenine dinucleotide phosphate - reduced + Trans-3-cis-11-vacceoyl-[acyl-carrier protein] -> Nicotinamide adenine dinucleotide phosphate + Cis-octadec-11-enoyl-[acyl-carrier protein] (n-C18:1) in the cytosol. Enoyl-[acyl-carrier-protein] reductase (NADPH) (n-C18:1) (EC 1.3.1.10), encoded by WP_021827957.1.
- Acyl carrier protein + ATP + Hexadecanoate (n-C16:0) -> AMP + Palmitoyl-ACP (n-C16:0ACP) + Diphosphate in the cytosol. Acyl-[acyl-carrier-protein] synthetase  (n-C16:0) (EC 6.2.1.20), no gene assigned.
- Acyl carrier protein + ATP + Hexadecenoate (n-C16:1) -> AMP + Cis-hexadec-9-enoyl-[acyl-carrier protein] (n-C16:1) + Diphosphate in the cytosol. Acyl-[acyl-carrier-protein] synthetase  (n-C16:1), no gene assigned.
- Acyl carrier protein + ATP + Octadecenoate (n-C18:1) -> AMP + Cis-octadec-11-enoyl-[acyl-carrier protein] (n-C18:1) + Diphosphate in the cytosol. Acyl-[acyl-carrier-protein] synthetase  (n-C18:1), no gene assigned.
- Acyl carrier protein + ATP + Dodecanoate (n-C12:0) -> AMP + Dodecanoyl-ACP (n-C12:0ACP) + Diphosphate in the cytosol. Acyl-[acyl-carrier-protein] synthetase  (n-C12:0) (EC 6.2.1.), no gene assigned.
- H+ + Nicotinamide adenine dinucleotide phosphate - reduced + Trans-3-cis-9-palmitoleoyl-[acyl-carrier protein] -> Cis-hexadec-9-enoyl-[acyl-carrier protein] (n-C16:1) + Nicotinamide adenine dinucleotide phosphate in the cytosol. Enoyl-[acyl-carrier-protein] reductase (NADPH) (n-C16:1) (EC 1.3.1.10), encoded by WP_021827957.1.
- H+ + Nicotinamide adenine dinucleotide phosphate - reduced + Trans-Hexadec-2-enoyl-[acyl-carrier protein] -> Nicotinamide adenine dinucleotide phosphate + Palmitoyl-ACP (n-C16:0ACP) in the cytosol. Enoyl-[acyl-carrier-protein] reductase (NADPH) (n-C16:0) (EC 1.3.1.10), encoded by WP_021827957.1.
- H+ + Nicotinamide adenine dinucleotide phosphate - reduced + Trans-Tetradec-2-enoyl-[acyl-carrier protein] -> Myristoyl-ACP (n-C14:0ACP) + Nicotinamide adenine dinucleotide phosphate in the cytosol. Enoyl-[acyl-carrier-protein] reductase (NADPH) (n-C14:0) (EC 2.3.1.86), encoded by WP_021827957.1.
- H+ + Nicotinamide adenine dinucleotide phosphate - reduced + Trans-Dodec-2-enoyl-[acyl-carrier protein] -> Dodecanoyl-ACP (n-C12:0ACP) + Nicotinamide adenine dinucleotide phosphate in the cytosol. Enoyl-[acyl-carrier-protein] reductase (NADPH) (n-C12:0) (EC 2.3.1.86), encoded by WP_021827957.1.
- H+ + Nicotinamide adenine dinucleotide phosphate - reduced + Trans-Dec-2-enoyl-[acyl-carrier protein] -> Decanoyl-ACP (n-C10:0ACP) + Nicotinamide adenine dinucleotide phosphate in the cytosol. Enoyl-[acyl-carrier-protein] reductase (NADPH) (n-C10:0) (EC 2.3.1.86), encoded by WP_021827957.1.
- Trans-Dec-2-enoyl-[acyl-carrier protein] <-> Cis-dec-3-enoyl-[acyl-carrier protein] (n-C10:1) in the cytosol. Trans-2-decenoyl-ACP isomerase, encoded by WP_021827433.1.
- Cis-dec-3-enoyl-[acyl-carrier protein] (n-C10:1) + H+ + Malonyl-[acyl-carrier protein] -> 3-oxo-cis-dodec-5-enoyl-[acyl-carrier protein] + Acyl carrier protein + CO2 in the cytosol. 3-oxoacyl-[acyl-carrier-protein] synthase (n-C12:1) (EC 2.3.1.41), encoded by WP_021826968.1.
- 3-oxo-cis-dodec-5-enoyl-[acyl-carrier protein] + H+ + Nicotinamide adenine dinucleotide phosphate - reduced -> (R)-3-hydroxy-cis-dodec-5-enoyl-[acyl-carrier protein] + Nicotinamide adenine dinucleotide phosphate in the cytosol. 3-oxoacyl-[acyl-carrier-protein] reductase (n-C12:1) (EC 1.1.1.100), encoded by WP_021827373.1 or WP_040458066.1.
- (R)-3-hydroxy-cis-dodec-5-enoyl-[acyl-carrier protein] -> H2O + Trans-3-cis-5-dodecenoyl-[acyl-carrier protein] in the cytosol. 3-hydroxyacyl-[acyl-carrier-protein] dehydratase (n-C12:1) (EC 4.2.1.61), encoded by WP_021827433.1.
- H+ + Nicotinamide adenine dinucleotide - reduced + Trans-3-cis-5-dodecenoyl-[acyl-carrier protein] -> Cis-dodec-5-enoyl-[acyl-carrier protein] (n-C12:1) + Nicotinamide adenine dinucleotide in the cytosol. Enoyl-[acyl-carrier-protein] reductase (NADH) (n-C12:1) (EC 1.3.1.9), encoded by WP_021827170.1 or WP_021827957.1.
- Cis-dodec-5-enoyl-[acyl-carrier protein] (n-C12:1) + H+ + Malonyl-[acyl-carrier protein] -> 3-oxo-cis-myristol-7-eoyl-[acyl-carrier protein] + Acyl carrier protein + CO2 in the cytosol. 3-oxoacyl-[acyl-carrier-protein] synthase (n-C14:1) (EC 2.3.1.41), encoded by WP_021826968.1.
- 3-oxo-cis-myristol-7-eoyl-[acyl-carrier protein] + H+ + Nicotinamide adenine dinucleotide phosphate - reduced -> (R)-3-hydroxy-cis-myristol-7-eoyl-[acyl-carrier protein] + Nicotinamide adenine dinucleotide phosphate in the cytosol. 3-oxoacyl-[acyl-carrier-protein] reductase (n-C14:1) (EC 1.1.1.100), encoded by WP_021827373.1 or WP_040458066.1.
- (R)-3-hydroxy-cis-myristol-7-eoyl-[acyl-carrier protein] -> H2O + Trans-3-cis-7-myristoleoyl-[acyl-carrier protein] in the cytosol. 3-hydroxyacyl-[acyl-carrier-protein] dehydratase (n-C14:1) (EC 4.2.1.61), encoded by WP_021827433.1.
- H+ + Nicotinamide adenine dinucleotide - reduced + Trans-3-cis-7-myristoleoyl-[acyl-carrier protein] -> Nicotinamide adenine dinucleotide + Cis-tetradec-7-enoyl-[acyl-carrier protein] (n-C14:1) in the cytosol. Enoyl-[acyl-carrier-protein] reductase (NADH) (n-C14:1) (EC 1.3.1.9), encoded by WP_021827170.1 or WP_021827957.1.
- H+ + Nicotinamide adenine dinucleotide phosphate - reduced + Trans-3-cis-7-myristoleoyl-[acyl-carrier protein] -> Nicotinamide adenine dinucleotide phosphate + Cis-tetradec-7-enoyl-[acyl-carrier protein] (n-C14:1) in the cytosol. Enoyl-[acyl-carrier-protein] reductase (NADPH) (n-C14:1) (EC 1.3.1.10), encoded by WP_021827957.1.
- H+ + Nicotinamide adenine dinucleotide phosphate - reduced + Trans-3-cis-5-dodecenoyl-[acyl-carrier protein] -> Cis-dodec-5-enoyl-[acyl-carrier protein] (n-C12:1) + Nicotinamide adenine dinucleotide phosphate in the cytosol. Enoyl-[acyl-carrier-protein] reductase (NADPH) (n-C12:1) (EC 1.3.1.10), encoded by WP_021827957.1.
- H+ + Nicotinamide adenine dinucleotide phosphate - reduced + Trans-Oct-2-enoyl-[acyl-carrier protein] -> Nicotinamide adenine dinucleotide phosphate + Octanoyl-ACP (n-C8:0ACP) in the cytosol. Enoyl-[acyl-carrier-protein] reductase (NADPH) (n-C8:0) (EC 2.3.1.86), encoded by WP_021827957.1.
- H+ + Nicotinamide adenine dinucleotide phosphate - reduced + Trans-Hex-2-enoyl-[acyl-carrier protein] -> Hexanoyl-ACP (n-C6:0ACP) + Nicotinamide adenine dinucleotide phosphate in the cytosol. Enoyl-[acyl-carrier-protein] reductase (NADPH) (n-C6:0) (EC 2.3.1.86), encoded by WP_021827957.1.
- But-2-enoyl-[acyl-carrier protein] + H+ + Nicotinamide adenine dinucleotide phosphate - reduced -> Butyryl-ACP (n-C4:0ACP) + Nicotinamide adenine dinucleotide phosphate in the cytosol. Enoyl-[acyl-carrier-protein] reductase (NADPH) (n-C4:0) (EC 2.3.1.86), encoded by WP_021827957.1.
- 2 D-Alanine + ATP <-> ADP + D-Alanyl-D-alanine + H+ + Phosphate in the cytosol. D-alanine-D-alanine ligase (reversible) (EC 6.3.2.4), encoded by WP_021827044.1.
- D-Alanyl-D-alanine + ATP + UDP-N-acetylmuramoyl-L-alanyl-D-gamma-glutamyl-meso-2,6-diaminopimelate -> ADP + H+ + Phosphate + UDP-N-acetylmuramoyl-L-alanyl-D-glutamyl-meso-2,6-diaminopimeloyl-D-alanyl-D-alanine in the cytosol. UDP-N-acetylmuramoyl-L-alanyl-D-glutamyl-meso-2,6-diaminopimeloyl-D-alanyl-D-alanine synthetase (EC 6.3.2.10), encoded by WP_021827807.1.
- Undecaprenyl phosphate + UDP-N-acetylmuramoyl-L-alanyl-D-glutamyl-meso-2,6-diaminopimeloyl-D-alanyl-D-alanine -> Undecaprenyl-diphospho-N-acetylmuramoyl-L-alanyl-D-glutamyl-meso-2,6-diaminopimeloyl-D-alanyl-D-alanine + UMP in the cytosol. Phospho-N-acetylmuramoyl-pentapeptide-transferase (meso-2,6-diaminopimelate) (EC 2.7.8.13), encoded by WP_021827867.1.
- UDP-N-acetyl-D-glucosamine + Undecaprenyl-diphospho-N-acetylmuramoyl-L-alanyl-D-glutamyl-meso-2,6-diaminopimeloyl-D-alanyl-D-alanine -> H+ + Undecaprenyl-diphospho-N-acetylmuramoyl-(N-acetylglucosamine)-L-ala-D-glu-meso-2,6-diaminopimeloyl-D-ala-D-ala + UDP in the cytosol. UDP-N-acetylglucosamine-N-acetylmuramyl-(pentapeptide)pyrophosphoryl-undecaprenol N-acetylglucosamine transferase (EC 2.4.1.227), encoded by WP_024161258.1 or WP_084024614.1.
- Undecaprenyl-diphospho-N-acetylmuramoyl-(N-acetylglucosamine)-L-ala-D-glu-meso-2,6-diaminopimeloyl-D-ala-D-ala [cytosol] <-> Undecaprenyl-diphospho-N-acetylmuramoyl-(N-acetylglucosamine)-L-ala-D-glu-meso-2,6-diaminopimeloyl-D-ala-D-ala [extracellular space]. PBP substrate translocator, no gene assigned.
- Ethanolamine -> Acetaldehyde + Ammonium in the cytosol. Ethanolamine ammonia-lyase (EC 4.3.1.7), no gene assigned.
- ATP [cytosol] + Coenzyme A [cytosol] + H+ [periplasm] + Tetradecenoate (n-C14:1) [periplasm] -> AMP [cytosol] + H+ [cytosol] + Diphosphate [cytosol] + Tetradecenoyl-CoA (n-C14:1CoA) [cytosol]. Fatty-acid-CoA ligase (tetradecenoate transport via vectoral Co-A coupling), no gene assigned.
- H2O + Tetradecenoyl-CoA (n-C14:1CoA) -> Coenzyme A + H+ + Tetradecenoate (n-C14:1) in the cytosol. Fatty-acid-CoA thioesterase (tetradecenoate), no gene assigned.
- ATP [cytosol] + Coenzyme A [cytosol] + H+ [periplasm] + Hexadecenoate (n-C16:1) [periplasm] -> AMP [cytosol] + H+ [cytosol] + Hexadecenoyl-CoA (n-C16:1CoA) [cytosol] + Diphosphate [cytosol]. Fatty-acid-CoA ligase (hexadecenoate transport via vectoral Co-A coupling), no gene assigned.
- H2O + Hexadecenoyl-CoA (n-C16:1CoA) -> Coenzyme A + H+ + Hexadecenoate (n-C16:1) in the cytosol. Fatty-acid-CoA thioesterase (hexadecenoate), no gene assigned.
- Acetyl-CoA + D-Glucosamine 1-phosphate -> N-Acetyl-D-glucosamine 1-phosphate + Coenzyme A + H+ in the cytosol. Glucosamine-1-phosphate N-acetyltransferase (EC 2.3.1.157), encoded by WP_021827842.1.
- N-Acetyl-D-glucosamine 1-phosphate + H+ + UTP -> Diphosphate + UDP-N-acetyl-D-glucosamine in the cytosol. UDP-N-acetylglucosamine diphosphorylase (EC 2.7.7.23), encoded by WP_021827842.1.
- Phosphoenolpyruvate + UDP-N-acetyl-D-glucosamine -> Phosphate + UDP-N-acetyl-3-O-(1-carboxyvinyl)-D-glucosamine in the cytosol. UDP-N-acetylglucosamine 1-carboxyvinyltransferase (EC 2.5.1.7), encoded by WP_040458133.1.
- H+ + Nicotinamide adenine dinucleotide phosphate - reduced + UDP-N-acetyl-3-O-(1-carboxyvinyl)-D-glucosamine -> Nicotinamide adenine dinucleotide phosphate + UDP-N-acetylmuramate in the cytosol. UDP-N-acetylenolpyruvoylglucosamine reductase (EC 1.3.1.98), encoded by WP_021826813.1.
- L-Alanine + ATP + UDP-N-acetylmuramate -> ADP + H+ + Phosphate + UDP-N-acetylmuramoyl-L-alanine in the cytosol. UDP-N-acetylmuramoyl-L-alanine synthetase (EC 6.3.2.8), encoded by WP_021826814.1.
- ATP + D-Glutamate + UDP-N-acetylmuramoyl-L-alanine -> ADP + H+ + Phosphate + UDP-N-acetylmuramoyl-L-alanyl-D-glutamate in the cytosol. UDP-N-acetylmuramoyl-L-alanyl-D-glutamate synthetase (EC 6.3.2.9), encoded by WP_084024556.1.
- Meso-2,6-Diaminoheptanedioate + ATP + UDP-N-acetylmuramoyl-L-alanyl-D-glutamate -> ADP + H+ + Phosphate + UDP-N-acetylmuramoyl-L-alanyl-D-gamma-glutamyl-meso-2,6-diaminopimelate in the cytosol. UDP-N-acetylmuramoyl-L-alanyl-D-glutamyl-meso-2,6-diaminopimelate synthetase (EC 6.3.2.13), encoded by WP_021827047.1.
- CTP + D-Glucose 1-phosphate + H+ <-> Diphosphate + CDP-glucose in the cytosol. Alpha-D-glucose cytidylyltransferase (EC 2.7.7.33), no gene assigned.
- CDP-glucose -> H2O + CDP-4-dehydro-6-deoxy-D-glucose in the cytosol. CDP glucose 4 6 dehydratase (EC 4.2.1.45), no gene assigned.
- H+ + Nicotinamide adenine dinucleotide - reduced + CDP-4-dehydro-6-deoxy-D-glucose -> H2O + Nicotinamide adenine dinucleotide + CDP-4-dehydro-3-6-dideoxy-D-glucose in the cytosol. CDP 4 dehydro 6 deoxyglucose reductase, no gene assigned.
- H+ + Nicotinamide adenine dinucleotide - reduced + CDP-4-dehydro-3-6-dideoxy-D-glucose -> Nicotinamide adenine dinucleotide + CDP-abequose in the cytosol. CDP abequose synthase, no gene assigned.
- CDP-abequose + Undecaprenyl diphosphate galactose-rhamnose-mannose -> CDP + H+ + Undecaprenyl diphosphate galactose-rhamnose-mannose-abequose in the cytosol. Abequosyl transferase, no gene assigned.
- Acetyl-CoA + Undecaprenyl diphosphate galactose-rhamnose-mannose-abequose -> Coenzyme A + Undecaprenyl diphosphate galactose-rhamnose-mannose-abequose-acetyl in the cytosol. O-antigen Acetyl-Transferase, no gene assigned.
- DTTP + D-Glucose 1-phosphate + H+ -> DTDPglucose + Diphosphate in the cytosol. Glucose-1-phosphate thymidylyltransferase (EC 2.7.7.24), no gene assigned.
- DTDPglucose -> DTDP-4-dehydro-6-deoxy-D-glucose + H2O in the cytosol. DTDPglucose 4,6-dehydratase (EC 4.2.1.46), no gene assigned.
- DTDP-4-dehydro-6-deoxy-D-glucose -> DTDP-4-dehydro-6-deoxy-L-mannose in the cytosol. DTDP-4-dehydrorhamnose 3,5-epimerase (EC 5.1.3.13), no gene assigned.
- DTDP-4-dehydro-6-deoxy-L-mannose + H+ + Nicotinamide adenine dinucleotide phosphate - reduced -> DTDP-L-rhamnose + Nicotinamide adenine dinucleotide phosphate in the cytosol. DTDP-4-dehydrorhamnose reductase (EC 1.1.1.133), no gene assigned.
- DTDP-L-rhamnose + Undecaprenyl diphosphate galactose -> DTDP + H+ + Undecaprenyl diphosphate galactose-rhamnose in the cytosol. Rhamnosyl transferase, no gene assigned.
- GDP-D-mannose + Undecaprenyl diphosphate galactose-rhamnose -> GDP + H+ + Undecaprenyl diphosphate galactose-rhamnose-mannose in the cytosol. Mannosyl transferase, no gene assigned.
- D-Glucose 1-phosphate + H+ + UTP -> Diphosphate + UDPglucose in the cytosol. UTP-glucose-1-phosphate uridylyltransferase (irreversible) (EC 2.7.7.9), no gene assigned.
- D-Fructose 6-phosphate + L-Glutamine -> D-Glucosamine 6-phosphate + L-Glutamate in the cytosol. Glutamine-fructose-6-phosphate transaminase (EC 2.6.1.16), encoded by WP_084024615.1.
- D-Glucosamine 1-phosphate <-> D-Glucosamine 6-phosphate in the cytosol. Phosphoglucosamine mutase (EC 5.4.2.10), encoded by WP_021826780.1.
- D-Glutamate <-> L-Glutamate in the cytosol. Glutamate racemase (EC 5.1.1.3), encoded by WP_021827560.1.
- GDP + H+ + D-Mannose 1-phosphate -> GDP-D-mannose + Phosphate in the cytosol. Mannose-1-phosphate guanylyltransferase (GDP) (EC 2.7.7.22), no gene assigned.
- H2O + Two disacharide linked murein units, pentapeptide crosslinked tetrapeptide (A2pm->D-ala) (middle of chain) -> D-Alanine + Two disacharide linked murein units, tetrapeptide corsslinked tetrapeptide (A2pm->D-ala) (middle of chain) in the extracellular space. Murein D,D-carboxypeptidase (murein5px4p) (periplasm) (EC 3.4.16.4), encoded by WP_084024535.1.
- H2O + Three disacharide linked murein units (pentapeptide crosslinked tetrapeptide (A2pm->D-ala) tetrapeptide corsslinked tetrapeptide (A2pm->D-ala)) (middle of chain) -> D-Alanine + Three disacharide linked murein units (tetrapeptide crosslinked tetrapeptide (A2pm->D-ala) & tetrapeptide corsslinked tetrapeptide (A2pm->D-ala)) (middle of chain) in the extracellular space. Murein D,D-carboxypeptidase (murein5px4px4p) (periplasm) (EC 3.4.16.4), encoded by WP_084024535.1.
- H2O + Two linked disacharide pentapeptide murein units (uncrosslinked, middle of chain) -> D-Alanine + Two linked disacharide pentapeptide and tetrapeptide murein units (uncrosslinked, middle of chain) in the extracellular space. Murein D,D-carboxypeptidase (murein5p5p) (periplasm) (EC 3.4.16.4), encoded by WP_084024535.1.
- H2O + Two linked disacharide pentapeptide and tetrapeptide murein units (uncrosslinked, middle of chain) -> D-Alanine + Two linked disacharide tetrapeptide murein units (uncrosslinked, middle of chain) in the extracellular space. Murein D,D-carboxypeptidase (murein5p4p) (periplasm) (EC 3.4.16.4), encoded by WP_084024535.1.
- H2O + Two linked disacharide pentapeptide and tripeptide murein units (uncrosslinked, middle of chain) -> D-Alanine + Two linked disacharide tetrapeptide and tripeptide murein units (uncrosslinked, middle of chain) in the extracellular space. Murein D,D-carboxypeptidase (murein5p3p) (periplasm) (EC 3.4.16.4), encoded by WP_084024535.1.
- H2O + 1D-myo-Inositol 1-phosphate -> Myo-Inositol + Phosphate in the cytosol. Myo-inositol 1-phosphatase (EC 3.1.3.25), encoded by WP_021827695.1.
- H2O + Undecaprenyl diphosphate -> H+ + Phosphate + Undecaprenyl phosphate in the cytosol. Undecaprenyl-diphosphatase, encoded by WP_021827105.1.
- 2 H+ + Undecaprenyl phosphate + UDPgalactose -> UMP + Undecaprenyl diphosphate galactose in the cytosol. Undecaprenol-phosphate galactosephosphotransferase, no gene assigned.

Genes: WP_021827433.1, WP_021827373.1, WP_040458066.1, WP_021826968.1, WP_021827044.1, WP_021827170.1, WP_021827957.1, WP_021827842.1, WP_084024615.1, WP_021827560.1, WP_084024535.1, WP_021827695.1, WP_021827867.1, WP_021826780.1, WP_021827047.1, WP_040458133.1, WP_024161258.1, WP_084024614.1, WP_084024556.1, WP_021826814.1, WP_021826813.1, WP_021827105.1, WP_021827807.1